L-serine biosynthesis II

Organism: Tarenaya hassleriana
Source: SpiderflowerCyc enzyme list, placed on PMN pathways by enzyme name (computationally predicted pathway/genome database)
The source copy stores no step order; order and directions below are inferred from shared metabolites.

Identifier: PWY-8011
Synonyms: glycerate–serine pathway
Pathway class: L-serine Biosynthesis
Linked pathways: 3-phospho-D-glycerate -> glycolysis IV (plant cytosol)
Expected taxonomic range: Viridiplantae
Expected taxonomic range: Viridiplantae
References: PMID 29593770, 10970181, 9177031, 21205613, 23098902, 13385257, 4315933

Summary (from the reference record of this pathway):
General Background L-serine biosynthesis is a major metabolic pathway in many organisms. Its end product, L-serine, is not only used in protein synthesis, but also as a precursor for the biosynthesis of glycine, cysteine, tryptophan, and phospholipids. In addition, it directly or indirectly serves as a source of one-carbon units for the biosynthesis of various compounds. Three different L-serine biosynthetic pathways operate in plants. The best studied pathway occurs in relation to photorespiration, where serine is formed from two molecules of glycine. Another pathway, which operates in plastids and forms 3-phosphooxypyruvate as an intermediate, is described in L-serine biosynthesis I. The third pathway, described here, is initiated in the cytosol and involves a (R)-glycerate intermediate. Sbout This Pathway The glycerate–serine pathway is initiated in the cytosol by the enzyme EC 3.1.3.38, 3-phosphoglycerate phosphatase (PGA phosphatase). This enzyme, which has been described in 1971 [PMID 10970181], has not been studied since and the gene encoding it is not known yet. The enzyme has a broad specificity, but 3-phospho-D-glycerate is its preferred substrate. It is confined to the cytosol and is active at low pH (optimum pH 5.9). Its activity was found high in a C4 plant (sorghum), where serine formation via the photorespiratory pathway is very limited due to a low or absent photorespiration. So far PGA phosphatase has only been reported from plants. The second step of the pathway is catalyzed by isoforms of glycerate dehydrogenase/hydroxypyruvate reductases (HPRs). Three isoforms of hydroxypyruvate reductase have been described in plants - a peroxisomal form (HPR1) [PMID 9177031], a cytosolic form (HPR2) [PMID 3548703, 3281657, 16667010, 2039466, 18952776], and a plastidal form (HPR3) [PMID 16666441, 21205613]. While the cytosolic isoform is the most relevant to this cytosolic pathway, it is not impossible that the pathway occurs under certain conditions also in the peroxisome or plastid [PMID 29593770]. Enzymes catalyzing the last step of the pathway, aminotransferases that form L-serine from hydroxypyruvate, exist in the peroxisome, cytosol and plastid [PMID 21205613]. The reaction can proceed with either L-alanine (EC 2.6.1.51, serine—pyruvate transaminase) or glycine (EC 2.6.1.45, serine—glyoxylate transaminase) as the amino group donor. The Arabidopsis enzyme AGT1, which is classified as EC 2.6.1.14, asparagine—oxo-acid transaminase, can transaminate hydroxypyruvate using L-alanine, L-asparagine, glycine and other amino acids [PMID 23098902]. While the first enzyme of the pathway has so far been described only from plants, the later steps of the pathway, resulting in the production of L-serine from (R)-glycerate, have been described from animals [PMID 13385257] and bacteria [PMID 4315933].

Steps:
1. H2O + 3-phospho-D-glycerate => D-glycerate + phosphate (EC 3.1.3.38; 3-PHOSPHOGLYCERATE-PHOSPHATASE-RXN; location: periplasm (sensu Gram-negative Bacteria))
   no enzyme is linked to this step in the database
2. D-glycerate + NAD(P)+ <=> hydroxypyruvate + NAD(P)H + H+ (EC 1.1.1.81; HYDROXYPYRUVATE-REDUCTASE-RXN)
   enzyme: hydroxypyruvate reductase, encoded by LOC104817265, LOC104800424, LOC104824763, LOC104827621, LOC104807808, LOC104809432, LOC104810629
3. glycine + hydroxypyruvate <=> glyoxylate + L-serine (EC 2.6.1.45; SERINE-GLYOXYLATE-AMINOTRANSFERASE-RXN)
   enzyme: serine-glyoxylate aminotransferase, encoded by LOC104826484
4. L-alanine + hydroxypyruvate <=> pyruvate + L-serine (EC 2.6.1.51; SERINE--PYRUVATE-AMINOTRANSFERASE-RXN)
   no enzyme is linked to this step in the database
   follows step 2

Genes (8): LOC104817265, LOC104800424, LOC104824763, LOC104827621, LOC104807808, LOC104809432, LOC104810629, LOC104826484
